Organism: Phocoenobacter uteri. Proteins placed by automatic annotation (unreviewed entries).

Sub-pathway: phosphatidylethanolamine from CDP-diacylglycerol
Step 2 of 2: phosphatidylserine decarboxylase (EC 4.1.1.65). Genes: psd (NCTC12872_00135, A0A379C8V6)
  a 1,2-diacyl-sn-glycero-3-phospho-L-serine + H(+) = a 1,2-diacyl-sn-glycero-3-phosphoethanolamine + CO2 [RHEA:20828]

Pathway: phosphatidylethanolamine biosynthesis (phospholipid metabolism) in Phocoenobacter uteri.
